GnRH secretion - Apodemus sylvaticus (European woodmouse)
KEGG pathway asyl04929
Organism: Apodemus sylvaticus (European woodmouse) (Eukaryotes > Animals > Mammals > Rodents)
Genes are placed on KEGG's reference pathway by orthology. The organism may not use every step.
Class: Organismal Systems > Endocrine system

Hypothalamic gonadotropin-releasing hormone (GnRH) neurons are key regulators of reproduction. They release GnRH into the portal circulation. In turn, GnRH stimulates the pituitary gland to secrete follicle-stimulating hormone and luteinizing hormone (LH) to regulate gonadal functions. Gonadal steroids provide feedback to regulate GnRH release. GnRH neurons express the kisspeptin receptor, GPR 54, and kisspeptins potently stimulate the release of GnRH by depolarising and inducing sustained action potential firing in GnRH neurons. It is also demonstrated that Kisspeptin-GPR54 system positively regulates the GnRH expression  with a time course consistent with activation of Akt and MAP kinase signaling pathways.

[Interactions and regulation (reference wiring, genes placed by orthology)]
* Cacna1g/Cacna1h/Cacna1i is linked to Trpc1/Trpc4/Trpc5 (relation type not given).
* Gabbr1/Gabbr2 is linked to Kcnj11 group (Kcnj11, Kcnj3, Kcnj6, Kcnj9, Kcnj5) (relation type not given).
* Estradiol-17beta is linked to Kiss1 (relation type not given).
* Kiss1 is linked to Kiss1r (relation type not given).
* Kiss1r is linked to Gna11/127689275 [GNAQ], Pik3r1 group (Pik3r1, Pik3r2, Pik3r3, Pik3cd, Pik3ca, Pik3cb) and Arrb1/Arrb2 (relation type not given).
* Gna11/127689275 [GNAQ] is linked to Plcb2 group (Plcb2, Plcb1, Plcb4, Plcb3) (relation type not given).
* Plcb2 group is linked to Diacylglycerol and D-myo-Inositol 1,4,5-trisphosphate (relation type not given).
* Diacylglycerol is linked to Prkca/Prkcb/Prkcg, Trpc1/Trpc4/Trpc5 and Kcnj11 group (relation type not given).
* Prkca/Prkcb/Prkcg is linked to Hras group (Hras, Kras, Nras, 127681645 [NRAS]) and Kcnn1 group (Kcnn1, Kcnn3, Kcnn4, 127663645 [KCNN2]) (relation type not given).
* Hras group is linked to Raf1 (relation type not given).
* Raf1 is linked to Map2k1/Map2k2 (relation type not given).
* Map2k1/Map2k2 is linked to Mapk1/Mapk3 (relation type not given).
* Mapk1/Mapk3 is linked to Gnrh1 (relation type not given).
* D-myo-Inositol 1,4,5-trisphosphate is linked to Itpr1/Itpr2/Itpr3 (relation type not given).
* Itpr1/Itpr2/Itpr3 is linked to Calcium cation (relation type not given).
* Calcium cation is linked to Prkca/Prkcb/Prkcg (relation type not given).
* Arrb1/Arrb2 is linked to Mapk1/Mapk3 (relation type not given).
* Pik3r1 group is linked to Akt2/Akt1/Akt3 (relation type not given).
* Akt2/Akt1/Akt3 is linked to Gnrh1 (relation type not given).
* Testosterone is linked to Kiss1 (relation type not given).
* Estradiol-17beta is linked to Esr2 and Gper1 (relation type not given).
* Esr2 is linked to Cacna1g, Cacna1h and Cacna1i (relation type not given).

[Genes]
* Pik3cd (127681686): phosphatidylinositol-4,5-bisphosphate 3-kinase catalytic subunit alpha/beta/delta [K00922; EC 2.7.1.153]
* Pik3ca (127683433): phosphatidylinositol-4,5-bisphosphate 3-kinase catalytic subunit alpha/beta/delta [K00922; EC 2.7.1.153]
* Pik3cb (127689538): phosphatidylinositol-4,5-bisphosphate 3-kinase catalytic subunit alpha/beta/delta [K00922; EC 2.7.1.153]
* Pik3r1 (127667050): phosphoinositide-3-kinase regulatory subunit alpha/beta/delta [K02649]
* Pik3r2 (127668454): phosphoinositide-3-kinase regulatory subunit alpha/beta/delta [K02649]
* Pik3r3 (127681120): phosphoinositide-3-kinase regulatory subunit alpha/beta/delta [K02649]
* Prkca (127693343): classical protein kinase C alpha type [K02677; EC 2.7.11.13]
* Hras (127694304): (RefSeq) GTPase HRas isoform X1 [K02833]
* Gper1 (127673370): (RefSeq) G-protein coupled estrogen receptor 1 [K04246]
* Raf1 (127679072): RAF proto-oncogene serine/threonine-protein kinase [K04366; EC 2.7.11.1]
* Map2k1 (127688925): mitogen-activated protein kinase kinase 1 [K04368; EC 2.7.12.2]
* Map2k2 (127670680): mitogen-activated protein kinase kinase 2 [K04369; EC 2.7.12.2]
* Mapk1 (127665757): (RefSeq) mitogen-activated protein kinase 1 [K04371; EC 2.7.11.24]
* Mapk3 (127696363): (RefSeq) mitogen-activated protein kinase 3 [K04371; EC 2.7.11.24]
* Arrb1 (127665449): beta-arrestin [K04439]
* Arrb2 (127694252): beta-arrestin [K04439]
* Akt2 (127672764): RAC serine/threonine-protein kinase [K04456; EC 2.7.11.1]
* Akt1 (127686902): RAC serine/threonine-protein kinase [K04456; EC 2.7.11.1]
* Akt3 (127697194): RAC serine/threonine-protein kinase [K04456; EC 2.7.11.1]
* Gabbr1 (127669742): (RefSeq) gamma-aminobutyric acid type B receptor subunit 1 isoform X1 [K04615]
* Gabbr2 (127680776): (RefSeq) gamma-aminobutyric acid type B receptor subunit 2 [K04615]
* 127689275: guanine nucleotide-binding protein G(q) subunit alpha [K04634]
* Gna11 (127670814): (RefSeq) guanine nucleotide-binding protein subunit alpha-11 [K04635]
* Cacna1c (127679108): voltage-dependent calcium channel L type alpha-1C [K04850]
* Cacna1d (127690805): voltage-dependent calcium channel L type alpha-1D [K04851]
* Cacna1f (127675539): voltage-dependent calcium channel L type alpha-1F [K04853]
* Cacna1g (127693780): voltage-dependent calcium channel T type alpha-1G [K04854]
* Cacna1h (127693920): voltage-dependent calcium channel T type alpha-1H [K04855]
* Cacna1i (127667568): voltage-dependent calcium channel T type alpha-1I [K04856]
* Cacna1s (127697637): voltage-dependent calcium channel L type alpha-1S [K04857]
* Kcnn1 (127668732): potassium intermediate/small conductance calcium-activated channel subfamily N member 1 [K04942]
* 127663645: potassium intermediate/small conductance calcium-activated channel subfamily N member 2 [K04943]
* Kcnn3 (127683093): potassium intermediate/small conductance calcium-activated channel subfamily N member 3 [K04944]
* Kcnn4 (127673687): potassium intermediate/small conductance calcium-activated channel subfamily N member 4 [K04945]
* Hcn1 (127666956): hyperpolarization activated cyclic nucleotide-gated potassium channel 1 [K04954]
* Hcn2 (127670799): hyperpolarization activated cyclic nucleotide-gated potassium channel 2 [K04955]
* Hcn3 (127683119): hyperpolarization activated cyclic nucleotide-gated potassium channel 3 [K04956]
* Itpr1 (127679010): inositol 1,4,5-triphosphate receptor type 1 [K04958]
* Itpr2 (127679408): inositol 1,4,5-triphosphate receptor type 2 [K04959]
* Itpr3 (127670232): inositol 1,4,5-triphosphate receptor type 3 [K04960]
* Trpc1 (127688708): transient receptor potential cation channel subfamily C member 1 [K04964]
* Trpc4 (127683694): transient receptor potential cation channel subfamily C member 4 [K04967]
* Trpc5 (127674970): transient receptor potential cation channel subfamily C member 5 [K04968]
* Kcnj3 (127684167): potassium inwardly-rectifying channel subfamily J member 3 [K04997]
* Kcnj5 (127689267): potassium inwardly-rectifying channel subfamily J member 5 [K04999]
* Kcnj6 (127666098): potassium inwardly-rectifying channel subfamily J member 6 [K05000]
* Kcnj9 (127697485): potassium inwardly-rectifying channel subfamily J member 9 [K05002]
* Kcnj11 (127668832): potassium inwardly-rectifying channel subfamily J member 11 [K05004]
* Gnrh1 (127691367): gonadotropin-releasing hormone [K05252]
* Plcb2 (127685738): phosphatidylinositol phospholipase C, beta [K05858; EC 3.1.4.11]
* Plcb1 (127685966): phosphatidylinositol phospholipase C, beta [K05858; EC 3.1.4.11]
* Plcb4 (127685968): phosphatidylinositol phospholipase C, beta [K05858; EC 3.1.4.11]
* Plcb3 (127691402): phosphatidylinositol phospholipase C, beta [K05858; EC 3.1.4.11]
* Spp1 (127696037): secreted phosphoprotein 1 [K06250]
* Kras (127679399): (RefSeq) GTPase KRas isoform X1 [K07827]
* 127681645: LOW QUALITY PROTEIN: GTPase NRas-like [K07828]
* Nras (127682882): (RefSeq) GTPase NRas [K07828]
* Kiss1r (127671160): (RefSeq) kiSS-1 receptor isoform X1 [K08374]
* 127669329: lutropin subunit beta [K08521]
* Cga (127679859): glycoprotein hormones alpha chain [K08522]
* Esr2 (127687227): estrogen receptor beta [K08551]
* Prkcb (127696960): classical protein kinase C beta type [K19662; EC 2.7.11.13]
* Prkcg (127667109): classical protein kinase C gamma type [K19663; EC 2.7.11.13]
* Kiss1 (127697504): metastasis-suppressor KiSS-1 [K23140]
